Protein sumoylation in Plasmodium falciparum 3D7

Class: Protein modification. Proteins placed by automatic annotation (unreviewed entries).

Other members. Genes: PF3D7_1237000 (Q8I553), PF3D7_1451300 (Q8IKW3), PF3D7_1360700 (A0A5K1K9G1)
